Base excision repair - Paenarthrobacter sp. GOM3
KEGG pathway pago03410
Organism: Paenarthrobacter sp. GOM3 (Prokaryotes > Bacteria > Actinomycetota > Paenarthrobacter)
Genes are placed on KEGG's reference pathway by orthology. The organism may not use every step.
Class: Genetic Information Processing > Replication and repair

Genes:
nth (IRJ34_16470): (GenBank) endonuclease III [K10773; EC 3.2.2.-, 4.2.99.18]
IRJ34_04725: uracil-DNA glycosylase [K03648; EC 3.2.2.27]
IRJ34_00835: A/G-specific adenine glycosylase [K03575; EC 3.2.2.31]
IRJ34_08225: DNA-3-methyladenine glycosylase [K03652; EC 3.2.2.21]
IRJ34_11945: Fpg/Nei family DNA glycosylase [K10563; EC 3.2.2.23, 4.2.99.18]
mutM (IRJ34_12405): (GenBank) bifunctional DNA-formamidopyrimidine glycosylase/DNA-(apurinic or apyrimidinic site) lyase [K10563; EC 3.2.2.23, 4.2.99.18]
IRJ34_03520: Fpg/Nei family DNA glycosylase [K05522; EC 3.2.2.-, 4.2.99.18]
IRJ34_11985: Fpg/Nei family DNA glycosylase [K05522; EC 3.2.2.-, 4.2.99.18]
IRJ34_08220: AlkA N-terminal domain-containing protein [K13529; EC 3.2.2.21]
IRJ34_00090: DNA-3-methyladenine glycosylase I [K01246; EC 3.2.2.20]
IRJ34_01945: exodeoxyribonuclease III [K01142; EC 3.1.11.2]
IRJ34_05980: exodeoxyribonuclease III [K01142; EC 3.1.11.2]
polA (IRJ34_10420): (GenBank) DNA polymerase I [K02335; EC 2.7.7.7]
ligA (IRJ34_06850): (GenBank) NAD-dependent DNA ligase LigA [K01972; EC 6.5.1.2]
